DTTP biosynthesis in Weissella ceti

Class: Pyrimidine metabolism. Proteins placed by automatic annotation (unreviewed entries).

Member: thymidylate synthase (EC 2.1.1.45). Genes: thyA (WS74_0231, A0A088GEE8)
  dUMP + (6R)-5,10-methylene-5,6,7,8-tetrahydrofolate = 7,8-dihydrofolate + dTMP [RHEA:12104]
